Organism: Homo sapiens

Predicted complexes listed under this subunit:
1. CREG1, [this subunit] [hu.MAP3]
2. [this subunit], DHRSX, GDAP2 [hu.MAP3]
3. [this subunit], ZNF576, ZBTB40 [hu.MAP3]
4. [this subunit], HARS1, CHRNA7, DHRSX [hu.MAP3]
5. CREG1, [this subunit], DHRSX [hu.MAP2, hu.MAP3]
6. [this subunit], DHRSX [hu.MAP, hu.MAP2, hu.MAP3]
7. CREG1, [this subunit], DHRSX, ZNF576, ZBTB40 [hu.MAP3]
8. [this subunit], PDZK1, SH2D5, SLC19A3, ASNSD1 [hu.MAP3]

Subunit: ZBED1